Serine biosynthesis in Streptosporangium roseum DSM 43021

Genome GCF_000024865.1 (Actinomycetota); 4 of 4 orthologous groups present.

- SerA, Phosphoglycerate dehydrogenase (COG0111; EC 1.1.1.95): SROS_RS17160 (WP_012890213.1, 333 aa), SROS_RS34470 (WP_012893577.1, 326 aa), SROS_RS37800 (WP_012894233.1, 321 aa), SROS_RS38800 (WP_012894432.1, 529 aa), SROS_RS38870 (WP_012894446.1, 302 aa), SROS_RS39770 (WP_012894620.1, 346 aa)
  (2R)-3-phosphoglycerate + NAD(+) = 3-phosphooxypyruvate + NADH + H(+)
- SerC, Phosphoserine aminotransferase (COG1932; EC 2.6.1.52): SROS_RS04800 (WP_012887751.1, 369 aa)
  (1) O-phospho-L-serine + 2-oxoglutarate = 3-phosphooxypyruvate + L-glutamate. (2) 4-(phosphooxy)-L-threonine + 2-oxoglutarate = (R)-3-hydroxy-2-oxo-4-phosphooxybutanoate + L-glutamate
- SerB, Phosphoserine phosphatase (COG0560; EC 3.1.3.3): SROS_RS02345 (WP_012887271.1, 407 aa), SROS_RS02555 (WP_012887312.1, 289 aa)
  (1) O-phospho-L-serine + H2O = L-serine + phosphate. (2) O-phospho-D-serine + H2O = D-serine + phosphate
- GlyA, Glycine/serine hydroxymethyltransferase (COG0112; EC 2.1.2.1): SROS_RS07985 (WP_012888397.1, 421 aa), SROS_RS19045 (WP_245564673.1, 436 aa), SROS_RS32315 (WP_012893131.1, 418 aa)
  (6R)-5,10-methylene-5,6,7,8-tetrahydrofolate + glycine + H2O = (6S)-5,6,7,8-tetrahydrofolate + L-serine
